Organism: Brassica oleracea
Source: MapMan bin assignment (PLAZA 5.0)

Factor (1):
BolC7t44091H

DsDNA helicase (2):
BolC9t54411H, BolC5t30633H

MapMan bin: DNA damage response > interstrand crosslink (ICL) repair
Identifier: 14.8
Parent bin: DNA damage response
Child terms with annotated genes: DNA damage response > interstrand crosslink (ICL) repair > repair factor (SNM) (1); DNA damage response > interstrand crosslink (ICL) repair > dsDNA helicase (FANCJ) (2)
